Glycerophospholipid metabolism in Campylobacter subantarcticus LMG 24377
Subsystem of AGORA2 Campylobacter subantarcticus LMG 24377, a genome-scale metabolic model of Campylobacter subantarcticus LMG 24377, version 2.01. It holds 126 reactions and 13 genes.

1. S-adenosylhomocysteine nucleosidase, EC 3.2.2.9
   S-Adenosyl-L-homocysteine + Water => Adenine + S-Ribosyl-L-homocysteine  (cytosol)

2. 14-methyl-hexa-decanoyl-ACP[acyl-carrier-protein] transferase, EC 2.3.1.180
   14-methyl-hexa-decanoyl-ACP + Coenzyme A <=> acyl carrier protein + fa12coa,Anteiso-C17:0 CoA Anteisoheptadecanoyl-CoA  (cytosol)
   Genes: CSUB8523_RS01020

3. 2-methylbutanoyl-CoA[acyl-carrier-protein] transferase, EC 2.3.1.180
   2-methylbutanoyl-CoA(4-) + acyl carrier protein <=> 2-methylbutanoyl-ACP,2-methylbutyryl-ACP + Coenzyme A  (cytosol)
   Genes: CSUB8523_RS01020

4. 12-methyl-tetra-decanoyl-ACP[acyl-carrier-protein] transferase, EC 2.3.1.180
   12-methyl-tetra-decanoyl-ACP + Coenzyme A <=> acyl carrier protein + fa4coa,Anteiso-C15:0 CoA Anteisopentadecanoyl-CoA  (cytosol)
   Genes: CSUB8523_RS01020

5. 2-methylpropionyl-CoA[acyl-carrier-protein] transferase, EC 2.3.1.180
   acyl carrier protein + isobutyryl-CoA(4-) <=> 2-methylpropionyl-ACP,isobutyryl-ACP + Coenzyme A  (cytosol)
   Genes: CSUB8523_RS01020

6. 14-methyl-pentadecanoyl-ACP[acyl-carrier-protein] transferase, EC 2.3.1.180
   14-methyl-pentadecanoyl-ACP + Coenzyme A <=> acyl carrier protein + fa6coa,Iso-C16:0 CoA Isohexadecanoyl-CoA  (cytosol)
   Genes: CSUB8523_RS01020

7. 15-methyl-hexa-decanoyl-ACP[acyl-carrier-protein] transferase, EC 2.3.1.180
   15-methyl-hexa-decanoyl-ACP + Coenzyme A <=> acyl carrier protein + fa11coa, Iso-C17:0 CoA Isoheptadecanoyl-CoA  (cytosol)
   Genes: CSUB8523_RS01020

8. 13-methyl-tetra-decanoyl-ACP[acyl-carrier-protein] transferase, EC 2.3.1.180
   13-methyl-tetra-decanoyl-ACP + Coenzyme A <=> acyl carrier protein + fa3coa,Iso-C15:0 CoA Isopentadecanoyl-CoA  (cytosol)
   Genes: CSUB8523_RS01020

9. 12-methyl-tridecanoyl-ACP[acyl-carrier-protein] transferase, EC 2.3.1.180
   12-methyl-tridecanoyl-ACP + Coenzyme A <=> acyl carrier protein + fa1coa,Iso-C14:0 CoA Isotetradecanoyl-CoA  (cytosol)
   Genes: CSUB8523_RS01020

10. 3-methylbutanoyl-CoA[acyl-carrier-protein] transferase, EC 2.3.1.180
   acyl carrier protein + Isovaleryl-CoA <=> 3-methylbutanoyl-ACP,isovaleryl-ACP + Coenzyme A  (cytosol)
   Genes: CSUB8523_RS01020

11. hexadecanoyl-ACP[acyl-carrier-protein] transferase, EC 2.3.1.180
   Coenzyme A + Palmitoyl-ACP (n-C16:0ACP) <=> acyl carrier protein + Palmitoyl-CoA (n-C16:0CoA)  (cytosol)
   Genes: CSUB8523_RS01020

12. stearyl-ACP[acyl-carrier-protein] transferase, EC 2.3.1.180
   Coenzyme A + Octadecanoyl-ACP (n-C18:0ACP) <=> acyl carrier protein + Stearoyl-CoA (n-C18:0CoA)  (cytosol)
   Genes: CSUB8523_RS01020

13. tetradecanoyl-ACP[acyl-carrier-protein] transferase, EC 2.3.1.180
   Coenzyme A + Myristoyl-ACP (n-C14:0ACP) <=> acyl carrier protein + Tetradecanoyl-CoA (n-C14:0CoA)  (cytosol)
   Genes: CSUB8523_RS01020

14. myristoyl-1-acylglycerol-3-phosphate O-acyltransferase, EC 2.3.1.51
   1-tetradecanoyl-sn-glycerol 3-phosphate + Tetradecanoyl-CoA (n-C14:0CoA) => Coenzyme A + 1,2-ditetradecanoyl-sn-glycerol 3-phosphate  (cytosol)
   Genes: CSUB8523_RS04210

15. CDP-diacylglycerol synthetase (n-C14:0), EC 2.7.7.41
   CTP + proton + 1,2-ditetradecanoyl-sn-glycerol 3-phosphate => CDP-1,2-ditetradecanoylglycerol + Diphosphate  (cytosol)
   Genes: CSUB8523_RS09265

16. Phosphatidylglycerol synthase (n-C14:0), EC 2.7.8.5
   CDP-1,2-ditetradecanoylglycerol + Glycerol 3-phosphate => CMP + proton + Phosphatidylglycerophosphate (ditetradecanoyl, n-C14:0)  (cytosol)
   Genes: CSUB8523_RS03770

17. phosphatidylglycerol phosphate phosphatase (n-C14:0), EC 3.1.3.27
   Water + Phosphatidylglycerophosphate (ditetradecanoyl, n-C14:0) => Phosphatidylglycerol (ditetradecanoyl, n-C14:0) + hydrogenphosphate  (cytosol)
   Genes: CSUB8523_RS01230

18. Phosphatidylserine syntase (n-C14:0), EC 2.7.8.8
   CDP-1,2-ditetradecanoylglycerol + L-serine => CMP + proton + phosphatidylserine (ditetradecanoyl, n-C14:0)  (cytosol)
   Genes: CSUB8523_RS07770

19. Phosphatidylserine decarboxylase (n-C14:0), EC 4.1.1.65
   proton + phosphatidylserine (ditetradecanoyl, n-C14:0) => Carbon dioxide + phosphatidylethanolamine (ditetradecanoyl, n-C14:0)  (cytosol)
   Genes: CSUB8523_RS02995

20. stearoyl-1-acylglycerol-3-phosphate O-acyltransferase, EC 2.3.1.51
   1-octadecanoyl-sn-glycerol 3-phosphate + Stearoyl-CoA (n-C18:0CoA) => Coenzyme A + 1,2-dioctadecanoyl-sn-glycerol 3-phosphate  (cytosol)
   Genes: CSUB8523_RS04210

21. CDP-diacylglycerol synthetase (n-C18:0), EC 2.7.7.41
   CTP + proton + 1,2-dioctadecanoyl-sn-glycerol 3-phosphate => CDP-1,2-dioctadecanoylglycerol + Diphosphate  (cytosol)
   Genes: CSUB8523_RS09265

22. Phosphatidylglycerol synthase (n-C18:0), EC 2.7.8.5
   CDP-1,2-dioctadecanoylglycerol + Glycerol 3-phosphate => CMP + proton + Phosphatidylglycerophosphate (dioctadecanoyl, n-C18:0)  (cytosol)
   Genes: CSUB8523_RS03770

23. phosphatidylglycerol phosphate phosphatase (n-C18:0), EC 3.1.3.27
   Water + Phosphatidylglycerophosphate (dioctadecanoyl, n-C18:0) => Phosphatidylglycerol (dioctadecanoyl, n-C18:0) + hydrogenphosphate  (cytosol)
   Genes: CSUB8523_RS01230

24. stearoyl-cardiolipin synthase, EC 2.7.8.-
   2 Phosphatidylglycerol (dioctadecanoyl, n-C18:0) <=> cardiolipin (tetraoctadecanoyl, n-C18:0) + Glycerol  (cytosol)

25. anteisoheptadecanoyl-cardiolipin synthase, EC 2.7.8.-
   2 Phosphatidylglycerol (14-methyl-hexadecanoyl, anteiso-C17) <=> cardiolipin (14-methyl-hexadecanoyl, anteiso-C17) + Glycerol  (cytosol)

26. isoheptadecanoyl-cardiolipin synthase, EC 2.7.8.-
   2 Phosphatidylglycerol (15-methyl-hexadecanoyl, iso-C17) <=> cardiolipin (15-methyl-hexadecanoyl, iso-C17) + Glycerol  (cytosol)

27. Phosphatidylserine syntase (n-C18:0), EC 2.7.8.8
   CDP-1,2-dioctadecanoylglycerol + L-serine => CMP + proton + phosphatidylserine (dioctadecanoyl, n-C18:0)  (cytosol)
   Genes: CSUB8523_RS07770

28. Phosphatidylserine decarboxylase (n-C18:0), EC 4.1.1.65
   proton + phosphatidylserine (dioctadecanoyl, n-C18:0) => Carbon dioxide + phosphatidylethanolamine (dioctadecanoyl, n-C18:0)  (cytosol)
   Genes: CSUB8523_RS02995

29. palmitoyl-1-acylglycerol-3-phosphate O-acyltransferase, EC 2.3.1.51
   1-hexadecanoyl-sn-glycerol 3-phosphate + Palmitoyl-CoA (n-C16:0CoA) => Coenzyme A + 1,2-dihexadecanoyl-sn-glycerol 3-phosphate  (cytosol)
   Genes: CSUB8523_RS04210

30. CDP-diacylglycerol synthetase (n-C16:0), EC 2.7.7.41
   CTP + proton + 1,2-dihexadecanoyl-sn-glycerol 3-phosphate => CDP-1,2-dihexadecanoylglycerol + Diphosphate  (cytosol)
   Genes: CSUB8523_RS09265

31. Phosphatidylglycerol synthase (n-C16:0), EC 2.7.8.5
   CDP-1,2-dihexadecanoylglycerol + Glycerol 3-phosphate => CMP + proton + Phosphatidylglycerophosphate (dihexadecanoyl, n-C16:0)  (cytosol)
   Genes: CSUB8523_RS03770

32. phosphatidylglycerol phosphate phosphatase (n-C16:0), EC 3.1.3.27
   Water + Phosphatidylglycerophosphate (dihexadecanoyl, n-C16:0) => Phosphatidylglycerol (dihexadecanoyl, n-C16:0) + hydrogenphosphate  (cytosol)
   Genes: CSUB8523_RS01230

33. Phosphatidylserine syntase (n-C16:0), EC 2.7.8.8
   CDP-1,2-dihexadecanoylglycerol + L-serine => CMP + proton + phosphatidylserine (dihexadecanoyl, n-C16:0)  (cytosol)
   Genes: CSUB8523_RS07770

34. Phosphatidylserine decarboxylase (n-C16:0), EC 4.1.1.65
   proton + phosphatidylserine (dihexadecanoyl, n-C16:0) => Carbon dioxide + phosphatidylethanolamine (dihexadecanoyl, n-C16:0)  (cytosol)
   Genes: CSUB8523_RS02995

35. isotetradecanoyl-1-acylglycerol-3-phosphate O-acyltransferase, EC 2.3.1.51
   1-isotetradecanoyl-sn-glycerol 3-phosphate (12-methyl-tridecanoyl, iso-C14) + fa1coa,Iso-C14:0 CoA Isotetradecanoyl-CoA => Coenzyme A + proton + 1,2-diisotetradecanoyl-sn-glycerol 3-phosphate (12-methyl-tridecanoyl, iso-C14)  (cytosol)
   Genes: CSUB8523_RS04210

36. isotetradecanoyl-phosphatidate cytidylyltransferase, EC 2.7.7.41
   CTP + proton + 1,2-diisotetradecanoyl-sn-glycerol 3-phosphate (12-methyl-tridecanoyl, iso-C14) => CDP-1,2-diisotetradecanoylglycerol (12-methyl-tridecanoyl, iso-C14) + Diphosphate  (cytosol)
   Genes: CSUB8523_RS09265

37. isotetradecanoyl-CDPdiacylglycerolsn-glycerol-3-phosphate 3-phosphatidyltransferase, EC 2.7.8.5
   CDP-1,2-diisotetradecanoylglycerol (12-methyl-tridecanoyl, iso-C14) + Glycerol 3-phosphate => CMP + proton + Phosphatidylglycerophosphate (12-methyltridecanoyl, iso-C14)  (cytosol)
   Genes: CSUB8523_RS03770

38. isotetradecanoyl-Phosphatidylglycerophosphate phosphohydrolase, EC 3.1.3.27
   Water + Phosphatidylglycerophosphate (12-methyltridecanoyl, iso-C14) => Phosphatidylglycerol (12-methyltridecanoyl, iso-C14) + hydrogenphosphate  (cytosol)
   Genes: CSUB8523_RS01230

39. isotetradecanoyl-CDPdiacylglycerol-serine O-phosphatidyltransferase, EC 2.7.8.8
   CDP-1,2-diisotetradecanoylglycerol (12-methyl-tridecanoyl, iso-C14) + L-serine => CMP + proton + Phosphatidylserine (12-methyl-tridecanoyl, iso-C14)  (cytosol)
   Genes: CSUB8523_RS07770

40. isotetradecanoyl-phosphatidylserine decarboxylase, EC 4.1.1.65
   proton + Phosphatidylserine (12-methyl-tridecanoyl, iso-C14) => Carbon dioxide + Phosphatidylethanolamine (12-methyl-tridecanoyl, iso-C14)  (cytosol)
   Genes: CSUB8523_RS02995

41. isotetradecanoyl-glycerol-3-phosphate O-acyltransferase, EC 2.3.1.15
   Glycerol 3-phosphate + proton + fa1coa,Iso-C14:0 CoA Isotetradecanoyl-CoA => 1-isotetradecanoyl-sn-glycerol 3-phosphate (12-methyl-tridecanoyl, iso-C14) + Coenzyme A  (cytosol)
   Genes: CSUB8523_RS00900 and CSUB8523_RS08105

42. isopentadecanoyl-1-acylglycerol-3-phosphate O-acyltransferase, EC 2.3.1.51
   1-isopentadecanoyl-sn-glycerol 3-phosphate (13-methyl-tetradecanoyl, iso-C15) + fa3coa,Iso-C15:0 CoA Isopentadecanoyl-CoA => Coenzyme A + proton + 1,2-diisopentadecanoyl-sn-glycerol 3-phosphate (13-methyl-tetradecanoyl, iso-C15)  (cytosol)
   Genes: CSUB8523_RS04210

43. isopentadecanoyl-phosphatidate cytidylyltransferase, EC 2.7.7.41
   CTP + proton + 1,2-diisopentadecanoyl-sn-glycerol 3-phosphate (13-methyl-tetradecanoyl, iso-C15) => CDP-1,2-diisopentadecanoylglycerol (13-methyl-tetradecanoyl, iso-C15) + Diphosphate  (cytosol)
   Genes: CSUB8523_RS09265

44. isopentadecanoyl-CDPdiacylglycerolsn-glycerol-3-phosphate 3-phosphatidyltransferase, EC 2.7.8.5
   CDP-1,2-diisopentadecanoylglycerol (13-methyl-tetradecanoyl, iso-C15) + Glycerol 3-phosphate => CMP + proton + Phosphatidylglycerophosphate (13-methyltetradecanoyl, iso-C15)  (cytosol)
   Genes: CSUB8523_RS03770

45. isopentadecanoyl-Phosphatidylglycerophosphate phosphohydrolase, EC 3.1.3.27
   Water + Phosphatidylglycerophosphate (13-methyltetradecanoyl, iso-C15) => Phosphatidylglycerol (13-methyltetradecanoyl, iso-C15) + hydrogenphosphate  (cytosol)
   Genes: CSUB8523_RS01230

46. isopentadecanoyl-CDPdiacylglycerol-serine O-phosphatidyltransferase, EC 2.7.8.8
   CDP-1,2-diisopentadecanoylglycerol (13-methyl-tetradecanoyl, iso-C15) + L-serine => CMP + proton + Phosphatidylserine (13-methyl-tetradecanoyl, iso-C15)  (cytosol)
   Genes: CSUB8523_RS07770

47. isopentadecanoyl-phosphatidylserine decarboxylase, EC 4.1.1.65
   proton + Phosphatidylserine (13-methyl-tetradecanoyl, iso-C15) => Carbon dioxide + Phosphatidylethanolamine (13-methyl-tetradecanoyl, iso-C15)  (cytosol)
   Genes: CSUB8523_RS02995

48. isopentadecanoyl-glycerol-3-phosphate O-acyltransferase, EC 2.3.1.15
   Glycerol 3-phosphate + proton + fa3coa,Iso-C15:0 CoA Isopentadecanoyl-CoA => 1-isopentadecanoyl-sn-glycerol 3-phosphate (13-methyl-tetradecanoyl, iso-C15) + Coenzyme A  (cytosol)
   Genes: CSUB8523_RS00900 and CSUB8523_RS08105

49. isoheptadecanoyl-1-acylglycerol-3-phosphate O-acyltransferase, EC 2.3.1.51
   1-isoheptadecanoyl-sn-glycerol 3-phosphate (15-methyl-hexadecanoyl, iso-C17) + fa11coa, Iso-C17:0 CoA Isoheptadecanoyl-CoA => Coenzyme A + 1,2-diisoheptadecanoyl-sn-glycerol 3-phosphate (15-methyl-hexadecanoyl, iso-C17)  (cytosol)
   Genes: CSUB8523_RS04210

50. isoheptadecanoyl-phosphatidate cytidylyltransferase, EC 2.7.7.41
   CTP + proton + 1,2-diisoheptadecanoyl-sn-glycerol 3-phosphate (15-methyl-hexadecanoyl, iso-C17) => CDP-1,2-diisoheptadecanoylglycerol (15-methyl-hexadecanoyl, iso-C17) + Diphosphate  (cytosol)
   Genes: CSUB8523_RS09265

51. isoheptadecanoyl-CDPdiacylglycerolsn-glycerol-3-phosphate 3-phosphatidyltransferase, EC 2.7.8.5
   CDP-1,2-diisoheptadecanoylglycerol (15-methyl-hexadecanoyl, iso-C17) + Glycerol 3-phosphate => CMP + proton + Phosphatidylglycerophosphate (15-methyl-hexadecanoyl, iso-C17)  (cytosol)
   Genes: CSUB8523_RS03770

52. isoheptadecanoyl-Phosphatidylglycerophosphate phosphohydrolase, EC 3.1.3.27
   Water + Phosphatidylglycerophosphate (15-methyl-hexadecanoyl, iso-C17) => Phosphatidylglycerol (15-methyl-hexadecanoyl, iso-C17) + hydrogenphosphate  (cytosol)
   Genes: CSUB8523_RS01230

53. isoheptadecanoyl-CDPdiacylglycerol-serine O-phosphatidyltransferase, EC 2.7.8.8
   CDP-1,2-diisoheptadecanoylglycerol (15-methyl-hexadecanoyl, iso-C17) + L-serine => CMP + proton + Phosphatidylserine (15-methyl-hexadecanoyl, iso-C17)  (cytosol)
   Genes: CSUB8523_RS07770

54. isoheptadecanoyl-phosphatidylserine decarboxylase, EC 4.1.1.65
   proton + Phosphatidylserine (15-methyl-hexadecanoyl, iso-C17) => Carbon dioxide + Phosphatidylethanolamine (15-methyl-hexadecanoyl, iso-C17)  (cytosol)
   Genes: CSUB8523_RS02995

55. isoheptadecanoyl-glycerol-3-phosphate O-acyltransferase, EC 2.3.1.15
   Glycerol 3-phosphate + fa11coa, Iso-C17:0 CoA Isoheptadecanoyl-CoA => 1-isoheptadecanoyl-sn-glycerol 3-phosphate (15-methyl-hexadecanoyl, iso-C17) + Coenzyme A  (cytosol)
   Genes: CSUB8523_RS08105 and CSUB8523_RS00900

56. isohexadecanoyl-1-acylglycerol-3-phosphate O-acyltransferase, EC 2.3.1.51
   1-isohexadecanoyl-sn-glycerol 3-phosphate (14-methyl-pentadecanoyl, iso-C16) + fa6coa,Iso-C16:0 CoA Isohexadecanoyl-CoA => Coenzyme A + proton + 1,2-diisohexadecanoyl-sn-glycerol 3-phosphate (14-methyl-pentadecanoyl, iso-C16)  (cytosol)
   Genes: CSUB8523_RS04210

57. isohexadecanoyl-phosphatidate cytidylyltransferase, EC 2.7.7.41
   CTP + proton + 1,2-diisohexadecanoyl-sn-glycerol 3-phosphate (14-methyl-pentadecanoyl, iso-C16) => CDP-1,2-diisohexadecanoylglycerol (14-methyl-pentadecanoyl, iso-C16) + Diphosphate  (cytosol)
   Genes: CSUB8523_RS09265

58. isohexadecanoyl-CDPdiacylglycerolsn-glycerol-3-phosphate 3-phosphatidyltransferase, EC 2.7.8.5
   CDP-1,2-diisohexadecanoylglycerol (14-methyl-pentadecanoyl, iso-C16) + Glycerol 3-phosphate => CMP + proton + Phosphatidylglycerophosphate (14-methylpentadecanoyl, iso-C16)  (cytosol)
   Genes: CSUB8523_RS03770

59. isohexadecanoyl-Phosphatidylglycerophosphate phosphohydrolase, EC 3.1.3.27
   Water + Phosphatidylglycerophosphate (14-methylpentadecanoyl, iso-C16) => Phosphatidylglycerol (14-methylpentadecanoyl, iso-C16) + hydrogenphosphate  (cytosol)
   Genes: CSUB8523_RS01230

60. isohexadecanoyl-CDPdiacylglycerol-serine O-phosphatidyltransferase, EC 2.7.8.8
   CDP-1,2-diisohexadecanoylglycerol (14-methyl-pentadecanoyl, iso-C16) + L-serine => CMP + proton + Phosphatidylserine (14-methyl-pentadecanoyl, iso-C16)  (cytosol)
   Genes: CSUB8523_RS07770

61. isohexadecanoyl-phosphatidylserine decarboxylase, EC 4.1.1.65
   proton + Phosphatidylserine (14-methyl-pentadecanoyl, iso-C16) => Carbon dioxide + Phosphatidylethanolamine (14-methyl-pentadecanoyl, iso-C16)  (cytosol)
   Genes: CSUB8523_RS02995

62. isohexadecanoyl-glycerol-3-phosphate O-acyltransferase, EC 2.3.1.15
   Glycerol 3-phosphate + proton + fa6coa,Iso-C16:0 CoA Isohexadecanoyl-CoA => 1-isohexadecanoyl-sn-glycerol 3-phosphate (14-methyl-pentadecanoyl, iso-C16) + Coenzyme A  (cytosol)
   Genes: CSUB8523_RS08105 and CSUB8523_RS00900

63. anteisopentadecanoyl-1-acylglycerol-3-phosphate O-acyltransferase, EC 2.3.1.51
   1-anteisopentadecanoyl-sn-glycerol 3-phosphate (12-methyl-tetradecanoyl, anteiso-C15) + fa4coa,Anteiso-C15:0 CoA Anteisopentadecanoyl-CoA => Coenzyme A + proton + 1,2-dianteisopentadecanoyl-sn-glycerol 3-phosphate (12-methyl-tetradecanoyl, anteiso-C15)  (cytosol)
   Genes: CSUB8523_RS04210

64. anteisopentadecanoyl-phosphatidate cytidylyltransferase, EC 2.7.7.41
   CTP + proton + 1,2-dianteisopentadecanoyl-sn-glycerol 3-phosphate (12-methyl-tetradecanoyl, anteiso-C15) => CDP-1,2-dianteisopentadecanoylglycerol (12-methyl-tetradecanoyl, anteiso-C15) + Diphosphate  (cytosol)
   Genes: CSUB8523_RS09265

65. anteisopentadecanoyl-CDPdiacylglycerolsn-glycerol-3-phosphate 3-phosphatidyltransferase, EC 2.7.8.5
   CDP-1,2-dianteisopentadecanoylglycerol (12-methyl-tetradecanoyl, anteiso-C15) + Glycerol 3-phosphate => CMP + proton + Phosphatidylglycerophosphate (12-methyl-tetradecanoyl, anteiso-C15)  (cytosol)
   Genes: CSUB8523_RS03770

66. anteisopentadecanoyl-Phosphatidylglycerophosphate phosphohydrolase, EC 3.1.3.27
   Water + Phosphatidylglycerophosphate (12-methyl-tetradecanoyl, anteiso-C15) => Phosphatidylglycerol (12-methyl-tetradecanoyl, anteiso-C15) + hydrogenphosphate  (cytosol)
   Genes: CSUB8523_RS01230

67. anteisopentadecanoyl-CDPdiacylglycerol-serine O-phosphatidyltransferase, EC 2.7.8.8
   CDP-1,2-dianteisopentadecanoylglycerol (12-methyl-tetradecanoyl, anteiso-C15) + L-serine => CMP + proton + Phosphatidylserine (12-methyl-tetradecanoyl, anteiso-C15)  (cytosol)
   Genes: CSUB8523_RS07770

68. anteisopentadecanoyl-phosphatidylserine decarboxylase, EC 4.1.1.65
   proton + Phosphatidylserine (12-methyl-tetradecanoyl, anteiso-C15) => Carbon dioxide + Phosphatidylethanolamine (12-methyl-tetradecanoyl, anteiso-C15)  (cytosol)
   Genes: CSUB8523_RS02995

69. anteisopentadecanoyl-glycerol-3-phosphate O-acyltransferase, EC 2.3.1.15
   fa4coa,Anteiso-C15:0 CoA Anteisopentadecanoyl-CoA + Glycerol 3-phosphate + proton => 1-anteisopentadecanoyl-sn-glycerol 3-phosphate (12-methyl-tetradecanoyl, anteiso-C15) + Coenzyme A  (cytosol)
   Genes: CSUB8523_RS08105 and CSUB8523_RS00900

70. anteisoheptadecanoyl-1-acylglycerol-3-phosphate O-acyltransferase, EC 2.3.1.51
   1-anteisoheptadecanoyl-sn-glycerol 3-phosphate (14-methyl-hexadecanoyl, anteiso-C17) + fa12coa,Anteiso-C17:0 CoA Anteisoheptadecanoyl-CoA => Coenzyme A + 1,2-dianteisoheptadecanoyl-sn-glycerol 3-phosphate (14-methyl-hexadecanoyl, anteiso-C17)  (cytosol)
   Genes: CSUB8523_RS04210

71. anteisoheptadecanoyl-phosphatidate cytidylyltransferase, EC 2.7.7.41
   CTP + proton + 1,2-dianteisoheptadecanoyl-sn-glycerol 3-phosphate (14-methyl-hexadecanoyl, anteiso-C17) => CDP-1,2-dianteisoheptadecanoylglycerol (14-methyl-hexadecanoyl, anteiso-C17) + Diphosphate  (cytosol)
   Genes: CSUB8523_RS09265

72. anteisoheptadecanoyl-CDPdiacylglycerolsn-glycerol-3-phosphate 3-phosphatidyltransferase, EC 2.7.8.5
   CDP-1,2-dianteisoheptadecanoylglycerol (14-methyl-hexadecanoyl, anteiso-C17) + Glycerol 3-phosphate => CMP + proton + Phosphatidylglycerophosphate (14-methyl-hexadecanoyl, anteiso-C17)  (cytosol)
   Genes: CSUB8523_RS03770

73. anteisoheptadecanoyl-Phosphatidylglycerophosphate phosphohydrolase, EC 3.1.3.27
   Water + Phosphatidylglycerophosphate (14-methyl-hexadecanoyl, anteiso-C17) => Phosphatidylglycerol (14-methyl-hexadecanoyl, anteiso-C17) + hydrogenphosphate  (cytosol)
   Genes: CSUB8523_RS01230

74. anteisoheptadecanoyl-CDPdiacylglycerol-serine O-phosphatidyltransferase, EC 2.7.8.8
   CDP-1,2-dianteisoheptadecanoylglycerol (14-methyl-hexadecanoyl, anteiso-C17) + L-serine => CMP + proton + Phosphatidylserine (14-methyl-hexadecanoyl, anteiso-C17)  (cytosol)
   Genes: CSUB8523_RS07770

75. anteisoheptadecanoyl-phosphatidylserine decarboxylase, EC 4.1.1.65
   proton + Phosphatidylserine (14-methyl-hexadecanoyl, anteiso-C17) => Carbon dioxide + Phosphatidylethanolamine (14-methyl-hexadecanoyl, anteiso-C17)  (cytosol)
   Genes: CSUB8523_RS02995

76. anteisoheptadecanoyl-glycerol-3-phosphate O-acyltransferase, EC 2.3.1.15
   fa12coa,Anteiso-C17:0 CoA Anteisoheptadecanoyl-CoA + Glycerol 3-phosphate => 1-anteisoheptadecanoyl-sn-glycerol 3-phosphate (14-methyl-hexadecanoyl, anteiso-C17) + Coenzyme A  (cytosol)
   Genes: CSUB8523_RS08105 and CSUB8523_RS00900

77. diacylglycerol kinase (n-C12:0), EC 2.7.1.107
   1,2-Diacyl-sn-glycerol (didodecanoyl, n-C12:0) + ATP => ADP + proton + 1,2-didodecanoyl-sn-glycerol 3-phosphate  (cytosol)
   Genes: CSUB8523_RS00240

78. CDP-diacylglycerol synthetase (n-C12:0), EC 2.7.7.41
   CTP + proton + 1,2-didodecanoyl-sn-glycerol 3-phosphate => CDP-1,2-didodecanoylglycerol + Diphosphate  (cytosol)
   Genes: CSUB8523_RS09265

79. Phosphatidylglycerol synthase (n-C12:0), EC 2.7.8.5
   CDP-1,2-didodecanoylglycerol + Glycerol 3-phosphate => CMP + proton + Phosphatidylglycerophosphate (didodecanoyl, n-C12:0)  (cytosol)
   Genes: CSUB8523_RS03770

80. phosphatidylglycerol phosphate phosphatase (n-C14:0), EC 3.1.3.27
   Water + Phosphatidylglycerophosphate (didodecanoyl, n-C12:0) => Phosphatidylglycerol (didodecanoyl, n-C12:0) + hydrogenphosphate  (cytosol)
   Genes: CSUB8523_RS01230

81. Phosphatidylserine syntase (n-C12:0), EC 2.7.8.8
   CDP-1,2-didodecanoylglycerol + L-serine => CMP + proton + phosphatidylserine (didodecanoyl, n-C12:0)  (cytosol)
   Genes: CSUB8523_RS07770

82. Phosphatidylserine decarboxylase (n-C12:0), EC 4.1.1.65
   proton + phosphatidylserine (didodecanoyl, n-C12:0) => Carbon dioxide + phosphatidylethanolamine (didodecanoyl, n-C12:0)  (cytosol)
   Genes: CSUB8523_RS02995

83. diacylglycerol kinase (n-C14:0), EC 2.7.1.107
   1,2-Diacyl-sn-glycerol (ditetradecanoyl, n-C14:0) + ATP => ADP + proton + 1,2-ditetradecanoyl-sn-glycerol 3-phosphate  (cytosol)
   Genes: CSUB8523_RS00240

84. diacylglycerol kinase (n-C14:1), EC 2.7.1.107
   1,2-Diacyl-sn-glycerol (ditetradec-7-enoyl, n-C14:1) + ATP => ADP + proton + 1,2-ditetradec-7-enoyl-sn-glycerol 3-phosphate  (cytosol)
   Genes: CSUB8523_RS00240

85. CDP-diacylglycerol synthetase (n-C14:1), EC 2.7.7.41
   CTP + proton + 1,2-ditetradec-7-enoyl-sn-glycerol 3-phosphate => CDP-1,2-ditetradec-7-enoylglycerol + Diphosphate  (cytosol)
   Genes: CSUB8523_RS09265

86. Phosphatidylglycerol synthase (n-C14:1), EC 2.7.8.5
   CDP-1,2-ditetradec-7-enoylglycerol + Glycerol 3-phosphate => CMP + proton + Phosphatidylglycerophosphate (ditetradec-7-enoyl, n-C14:1)  (cytosol)
   Genes: CSUB8523_RS03770

87. phosphatidylglycerol phosphate phosphatase (n-C14:1), EC 3.1.3.27
   Water + Phosphatidylglycerophosphate (ditetradec-7-enoyl, n-C14:1) => Phosphatidylglycerol (ditetradec-7-enoyl, n-C14:1) + hydrogenphosphate  (cytosol)
   Genes: CSUB8523_RS01230

88. Phosphatidylserine syntase (n-C14:1), EC 2.7.8.8
   CDP-1,2-ditetradec-7-enoylglycerol + L-serine => CMP + proton + phosphatidylserine (ditetradec-7-enoyl, n-C14:1)  (cytosol)
   Genes: CSUB8523_RS07770

89. Phosphatidylserine decarboxylase (n-C14:1), EC 4.1.1.65
   proton + phosphatidylserine (ditetradec-7-enoyl, n-C14:1) => Carbon dioxide + phosphatidylethanolamine (ditetradec-7-enoyl, n-C14:1)  (cytosol)
   Genes: CSUB8523_RS02995

90. diacylglycerol kinase (n-C16:0), EC 2.7.1.107
   1,2-Diacyl-sn-glycerol (dihexadecanoyl, n-C16:0) + ATP => ADP + proton + 1,2-dihexadecanoyl-sn-glycerol 3-phosphate  (cytosol)
   Genes: CSUB8523_RS00240

91. diacylglycerol kinase (n-C16:1), EC 2.7.1.107
   1,2-Diacyl-sn-glycerol (dihexadec-9-enoyl, n-C16:1) + ATP => ADP + proton + 1,2-dihexadec-9-enoyl-sn-glycerol 3-phosphate  (cytosol)
   Genes: CSUB8523_RS00240

92. CDP-diacylglycerol synthetase (n-C16:1), EC 2.7.7.41
   CTP + proton + 1,2-dihexadec-9-enoyl-sn-glycerol 3-phosphate => CDP-1,2-dihexadec-9-enoylglycerol + Diphosphate  (cytosol)
   Genes: CSUB8523_RS09265

93. Phosphatidylglycerol synthase (n-C16:1), EC 2.7.8.5
   CDP-1,2-dihexadec-9-enoylglycerol + Glycerol 3-phosphate => CMP + proton + Phosphatidylglycerophosphate (dihexadec-9-enoyl, n-C16:1)  (cytosol)
   Genes: CSUB8523_RS03770

94. phosphatidylglycerol phosphate phosphatase (n-C16:1), EC 3.1.3.27
   Water + Phosphatidylglycerophosphate (dihexadec-9-enoyl, n-C16:1) => Phosphatidylglycerol (dihexadec-9-enoyl, n-C16:1) + hydrogenphosphate  (cytosol)
   Genes: CSUB8523_RS01230

95. Phosphatidylserine syntase (n-C16:1), EC 2.7.8.8
   CDP-1,2-dihexadec-9-enoylglycerol + L-serine => CMP + proton + phosphatidylserine (dihexadec-9-enoyl, n-C16:1)  (cytosol)
   Genes: CSUB8523_RS07770

96. Phosphatidylserine decarboxylase (n-C16:1), EC 4.1.1.65
   proton + phosphatidylserine (dihexadec-9-enoyl, n-C16:1) => Carbon dioxide + phosphatidylethanolamine (dihexadec-9enoyl, n-C16:1)  (cytosol)
   Genes: CSUB8523_RS02995

97. diacylglycerol kinase (n-C18:0), EC 2.7.1.107
   1,2-Diacyl-sn-glycerol (dioctadecanoyl, n-C18:0) + ATP => ADP + proton + 1,2-dioctadecanoyl-sn-glycerol 3-phosphate  (cytosol)
   Genes: CSUB8523_RS00240

98. diacylglycerol kinase (n-C18:1), EC 2.7.1.107
   1,2-Diacyl-sn-glycerol (dioctadec-11-enoyl, n-C18:1) + ATP => ADP + proton + 1,2-dioctadec-11-enoyl-sn-glycerol 3-phosphate  (cytosol)
   Genes: CSUB8523_RS00240

99. CDP-diacylglycerol synthetase (n-C18:1), EC 2.7.7.41
   CTP + proton + 1,2-dioctadec-11-enoyl-sn-glycerol 3-phosphate => CDP-1,2-dioctadec-11-enoylglycerol + Diphosphate  (cytosol)
   Genes: CSUB8523_RS09265

100. Phosphatidylglycerol synthase (n-C18:1), EC 2.7.8.5
   CDP-1,2-dioctadec-11-enoylglycerol + Glycerol 3-phosphate => CMP + proton + Phosphatidylglycerophosphate (dioctadec-11-enoyl, n-C18:1)  (cytosol)
   Genes: CSUB8523_RS03770

101. phosphatidylglycerol phosphate phosphatase (n-C18:1), EC 3.1.3.27
   Water + Phosphatidylglycerophosphate (dioctadec-11-enoyl, n-C18:1) => Phosphatidylglycerol (dioctadec-11-enoyl, n-C18:1) + hydrogenphosphate  (cytosol)
   Genes: CSUB8523_RS01230

102. Phosphatidylserine syntase (n-C18:1), EC 2.7.8.8
   CDP-1,2-dioctadec-11-enoylglycerol + L-serine => CMP + proton + phosphatidylserine (dioctadec-11-enoyl, n-C18:1)  (cytosol)
   Genes: CSUB8523_RS07770

103. Phosphatidylserine decarboxylase (n-C18:1), EC 4.1.1.65
   proton + phosphatidylserine (dioctadec-11-enoyl, n-C18:1) => Carbon dioxide + phosphatidylethanolamine (dioctadec-11-enoyl, n-C18:1)  (cytosol)
   Genes: CSUB8523_RS02995

104. glycerol-3-phosphate acyltransferase (C12:0), EC 2.3.1.15
   Dodecanoyl-ACP (n-C12:0ACP) + Glycerol 3-phosphate => 1-acyl-sn-glycerol 3-phosphate(2-) + acyl carrier protein  (cytosol)
   Genes: (CSUB8523_RS00900 and CSUB8523_RS08105) or CSUB8523_RS01480

105. 1-tetradecanoyl-sn-glycerol 3-phosphate O-acyltransferase (n-C12:0), EC 2.3.1.51
   1-acyl-sn-glycerol 3-phosphate(2-) + Dodecanoyl-ACP (n-C12:0ACP) => acyl carrier protein + 1,2-didodecanoyl-sn-glycerol 3-phosphate  (cytosol)
   Genes: CSUB8523_RS04210

106. glycerol-3-phosphate acyltransferase (C14:0), EC 2.3.1.15
   Glycerol 3-phosphate + Myristoyl-ACP (n-C14:0ACP) => 1-tetradecanoyl-sn-glycerol 3-phosphate + acyl carrier protein  (cytosol)
   Genes: CSUB8523_RS08105 and CSUB8523_RS00900

107. 1-tetradecanoyl-sn-glycerol 3-phosphate O-acyltransferase (n-C14:0), EC 2.3.1.51
   1-tetradecanoyl-sn-glycerol 3-phosphate + Myristoyl-ACP (n-C14:0ACP) => acyl carrier protein + 1,2-ditetradecanoyl-sn-glycerol 3-phosphate  (cytosol)
   Genes: CSUB8523_RS04210

108. glycerol-3-phosphate acyltransferase (C14:1), EC 2.3.1.15
   Glycerol 3-phosphate + cis-tetradec-7-enoyl-[acyl-carrier protein] (n-C14:1) => 1-tetradec-7-enoyl-sn-glycerol 3-phosphate + acyl carrier protein  (cytosol)
   Genes: (CSUB8523_RS08105 and CSUB8523_RS00900) or CSUB8523_RS01480

109. 1-tetradec-7-enoyl-sn-glycerol 3-phosphate O-acyltransferase (n-C14:1), EC 2.3.1.51
   1-tetradec-7-enoyl-sn-glycerol 3-phosphate + cis-tetradec-7-enoyl-[acyl-carrier protein] (n-C14:1) => acyl carrier protein + 1,2-ditetradec-7-enoyl-sn-glycerol 3-phosphate  (cytosol)
   Genes: CSUB8523_RS04210

110. glycerol-3-phosphate acyltransferase (C16:0), EC 2.3.1.15
   Glycerol 3-phosphate + Palmitoyl-ACP (n-C16:0ACP) => 1-hexadecanoyl-sn-glycerol 3-phosphate + acyl carrier protein  (cytosol)
   Genes: (CSUB8523_RS08105 and CSUB8523_RS00900) or CSUB8523_RS01480

111. 1-hexadecanoyl-sn-glycerol 3-phosphate O-acyltransferase (n-C16:0), EC 2.3.1.51
   1-hexadecanoyl-sn-glycerol 3-phosphate + Palmitoyl-ACP (n-C16:0ACP) => acyl carrier protein + 1,2-dihexadecanoyl-sn-glycerol 3-phosphate  (cytosol)
   Genes: CSUB8523_RS04210

112. glycerol-3-phosphate acyltransferase (C16:1), EC 2.3.1.15
   Glycerol 3-phosphate + cis-hexadec-9-enoyl-[acyl-carrier protein] (n-C16:1) => 1-hexadec-9-enoyl-sn-glycerol 3-phosphate + acyl carrier protein  (cytosol)
   Genes: CSUB8523_RS00900 and CSUB8523_RS08105

113. 1-hexadec-7-enoyl-sn-glycerol 3-phosphate O-acyltransferase (n-C16:1), EC 2.3.1.51
   1-hexadec-9-enoyl-sn-glycerol 3-phosphate + cis-hexadec-9-enoyl-[acyl-carrier protein] (n-C16:1) => acyl carrier protein + 1,2-dihexadec-9-enoyl-sn-glycerol 3-phosphate  (cytosol)
   Genes: CSUB8523_RS04210

114. glycerol-3-phosphate acyltransferase (C18:0), EC 2.3.1.15
   Glycerol 3-phosphate + Octadecanoyl-ACP (n-C18:0ACP) => 1-octadecanoyl-sn-glycerol 3-phosphate + acyl carrier protein  (cytosol)
   Genes: CSUB8523_RS00900 and CSUB8523_RS08105

115. 1-octadecanoyl-sn-glycerol 3-phosphate O-acyltransferase (n-C18:0), EC 2.3.1.51
   1-octadecanoyl-sn-glycerol 3-phosphate + Octadecanoyl-ACP (n-C18:0ACP) => acyl carrier protein + 1,2-dioctadecanoyl-sn-glycerol 3-phosphate  (cytosol)
   Genes: CSUB8523_RS04210

116. glycerol-3-phosphate acyltransferase (C18:1), EC 2.3.1.15
   Glycerol 3-phosphate + cis-octadec-11-enoyl-[acyl-carrier protein] (n-C18:1) => 1-octadec-11-enoyl-sn-glycerol 3-phosphate + acyl carrier protein  (cytosol)
   Genes: CSUB8523_RS08105 and CSUB8523_RS00900

117. 1-octadec-7-enoyl-sn-glycerol 3-phosphate O-acyltransferase (n-C18:1), EC 2.3.1.51
   1-octadec-11-enoyl-sn-glycerol 3-phosphate + cis-octadec-11-enoyl-[acyl-carrier protein] (n-C18:1) => acyl carrier protein + 1,2-dioctadec-11-enoyl-sn-glycerol 3-phosphate  (cytosol)
   Genes: CSUB8523_RS04210

118. glycerol-3-phosphate cytidylyltransferase, EC 2.7.7.39
   CTP + Glycerol 3-phosphate + proton => CDPglycerol + Diphosphate  (cytosol)
   Genes: CSUB8523_RS01530

119. Glycerol-3-Phosphate Dehydrogenase (NAD), EC 1.1.1.94
   Glycerol 3-phosphate + Nicotinamide adenine dinucleotide <=> Dihydroxyacetone phosphate + proton + Nicotinamide adenine dinucleotide - reduced  (cytosol)
   Genes: CSUB8523_RS07480

120. glycerol-3-phosphate dehydrogenase (NADP), EC 1.1.1.94
   Glycerol 3-phosphate + Nicotinamide adenine dinucleotide phosphate => Dihydroxyacetone phosphate + proton + Nicotinamide adenine dinucleotide phosphate - reduced  (cytosol)
   Genes: CSUB8523_RS07480

121. anteisoheptadecanoyl-Diacylglycerol kinase, EC 2.7.1.107
   1,2-Dianteisoheptadecanoyl-sn-glycerol + ATP => ADP + proton + 1,2-dianteisoheptadecanoyl-sn-glycerol 3-phosphate (14-methyl-hexadecanoyl, anteiso-C17)  (cytosol)
   Genes: CSUB8523_RS00240

122. anteisopentadecanoyl-Diacylglycerol kinase, EC 2.7.1.107
   1,2-Dianteisopentadecanoyl-sn-glycerol + ATP => ADP + proton + 1,2-dianteisopentadecanoyl-sn-glycerol 3-phosphate (12-methyl-tetradecanoyl, anteiso-C15)  (cytosol)
   Genes: CSUB8523_RS00240

123. isoheptadecanoyl-Diacylglycerol kinase, EC 2.7.1.107
   1,2-Diisoheptadecanoyl-sn-glycerol + ATP => ADP + proton + 1,2-diisoheptadecanoyl-sn-glycerol 3-phosphate (15-methyl-hexadecanoyl, iso-C17)  (cytosol)
   Genes: CSUB8523_RS00240

124. isohexadecanoyl-Diacylglycerol kinase, EC 2.7.1.107
   1,2-Diisohexadecanoyl-sn-glycerol + ATP => ADP + proton + 1,2-diisohexadecanoyl-sn-glycerol 3-phosphate (14-methyl-pentadecanoyl, iso-C16)  (cytosol)
   Genes: CSUB8523_RS00240

125. isopentadecanoyl-Diacylglycerol kinase, EC 2.7.1.107
   1,2-Diisopentadecanoyl-sn-glycerol + ATP => ADP + proton + 1,2-diisopentadecanoyl-sn-glycerol 3-phosphate (13-methyl-tetradecanoyl, iso-C15)  (cytosol)
   Genes: CSUB8523_RS00240

126. isotetradecanoyl-Diacylglycerol kinase, EC 2.7.1.107
   1,2-Diisotetradecanoyl-sn-glycerol + ATP => ADP + proton + 1,2-diisotetradecanoyl-sn-glycerol 3-phosphate (12-methyl-tridecanoyl, iso-C14)  (cytosol)
   Genes: CSUB8523_RS00240

Genes: CSUB8523_RS01020, CSUB8523_RS04210, CSUB8523_RS00240, CSUB8523_RS09265, CSUB8523_RS00900, CSUB8523_RS08105, CSUB8523_RS01480, CSUB8523_RS01530, CSUB8523_RS07480, CSUB8523_RS01230, CSUB8523_RS03770, CSUB8523_RS02995, CSUB8523_RS07770